A KEGG organism pathway
Organism: Kitasatospora hibisci (Prokaryotes > Bacteria > Actinomycetota > Kitasatospora)
Derived from the reference map by orthology, which does not show that the pathway is active here.
Only part of this genome's gene assignments is listed here.

Reactions
3-Hydroxy-3-(4-methylpent-3-en-1-yl)glutaryl-CoA => 7-Methyl-3-oxo-6-octenoyl-CoA. 3-Hydroxy-3-(4-methylpent-3-en-1-yl)glutaryl-CoA <=> 7-Methyl-3-oxo-6-octenoyl-CoA + Acetate (R08090, EC 4.1.3.4). Catalysed by hydroxymethylglutaryl-CoA lyase: ACF9IK_23660.

The pathway described above: Pinene, camphor and geraniol degradation - Kitasatospora hibisci
KEGG pathway knb00907
Class: Metabolism > Metabolism of terpenoids and polyketides
